7-cyano-7-deazaguanine biosynthesis in Calothrix parasitica NIES-267

Class: Purine metabolism. Proteins placed by automatic annotation (unreviewed entries).

Member: 6-carboxytetrahydropterin synthase (EC 4.1.2.50). Genes: NIES267_51780 (A0A1Z4LWN8), NIES267_70450 (A0A1Z4M210)
  7,8-dihydroneopterin 3'-triphosphate + H2O = 6-carboxy-5,6,7,8-tetrahydropterin + triphosphate + acetaldehyde + 2 H(+) [RHEA:27966]
Member: 7-carboxy-7-deazaguanine synthase (EC 4.3.99.3). Genes: queE (NIES267_28820, A0A1Z4LQD3)
  6-carboxy-5,6,7,8-tetrahydropterin + H(+) = 7-carboxy-7-carbaguanine + NH4(+) [RHEA:27974]
Member: 7-cyano-7-deazaguanine synthase (EC 6.3.4.20). Genes: queC (NIES267_19650, A0A1Z4LML3)
  7-carboxy-7-carbaguanine + NH4(+) + 2 ATP = 7-cyano-7-carbaguanine + 2 AMP + 2 diphosphate + 2 H(+) [RHEA:27982]
